DUMP biosynthesis in Marinitenerispora sediminis

Class: Pyrimidine metabolism. Proteins placed by automatic annotation (unreviewed entries).

Sub-pathway: dUMP from dCTP
Step 1 of 1: dCTP deaminase (dUMP-forming) (EC 3.5.4.30). Genes: dcd (DEF24_14965, A0A368T3S1)
  dCTP + 2 H2O = dUMP + NH4(+) + diphosphate [RHEA:19205]

Sub-pathway: dUMP from dCTP (dUTP route)
Step 2 of 2: dUTP diphosphatase (EC 3.6.1.23). Genes: dut (DEF24_15775, A0A368T3C8)
  dUTP + H2O = dUMP + diphosphate + H(+) [RHEA:10248]
